Carbohydrate-active enzymes of one genome, by CAZy family (JGI protein ids).
Glycoside Hydrolases (GH) in 76 proteins; GlycosylTransferases (GT) in 169 proteins; Carbohydrate Esterases (CE) in 1 proteins; Auxiliary Activitys (AA) in 31 proteins; Carbohydrate-Binding Modules (CBM) in 54 proteins

GH1 (2): 27718; 20878
GH2 (2): 30278; 5446
GH3 (1): 22643
GH5 (9): 19648; 17903; 28819; 27483; 5907; 2059; 19647; 20008; 28548
GH9 (2): 16195; 16199
GH13 (4): 30490; 30095; 29667; 30521
GH14 (3): 1895; 27171; 25313
GH16 (4): 20972; 20868; 18658; 6388
GH18 (4): 18509; 23826; 3925; 114
GH18+CBM18+CBM18+CBM18+CBM18 (1): 9270
GH18+CBM18+CBM18+CBM18+CBM18+CBM18+CBM18 (1): 24483
GH20 (1): 5043
GH27 (1): 1125
GH28 (1): 8232
GH31 (2): 21679; 21842
GH32 (6): 6120; 6487; 9750; 6115; 6668; 6671
GH36 (1): 13431
GH37 (1): 21905
GH38 (1): 3341
GH47 (2): 28498; 26932
GH63 (2): 3755; 9651
GH77 (1): 21337
GH81+GH81 (1): 6927
GH85 (1): 9749
GH99 (1): 21625
GH125 (1): 30553
GH135+GH114 (1): 27200
GH146 (2): 20603; 20606
GHnc (7): 18793; 18705; 24897; 4732; 18709; 18052; 22383
GT1 (7): 28350; 27801; 31945; 13680; 9869; 27584; 17167
GT2 (6): 2170; 25251; 14197; 20111; 30597; 12829
GT2+GT4+GT4 (1): 30586
GT4 (9): 296; 5132; 9674; 9784; 2380; 18765; 13608; 7354; 1641
GT5 (8): 24840; 7282; 13392; 13302; 24841; 22959; 21490; 15781
GT8 (1): 2660
GT10 (1): 30663
GT20 (3): 25863; 13900; 13236
GT21 (1): 32029
GT23 (1): 30687
GT24 (1): 24484
GT28 (2): 9855; 7518
GT30 (1): 9762
GT31 (1): 6901
GT32 (6): 13140; 18664; 7311; 13138; 11103; 13139
GT33 (1): 7072
GT34 (2): 1352; 5315
GT35 (2): 8364; 28511
GT41 (1): 8347
GT47 (40): 32298; 18674; 18458; 22279; 9565; 10983; 23077; 19053; 22182; 22218; 27358; 17960; 2986; 10905; 25615; 9557; 8046; 2993; 19547; 25613; 20341; 15787; 6642; 6643; 32411; 4788; 32294; 5658; 31637; 22217; 24407; 31366; 23076; 19548; 8048; 30403; 24492; 25862; 27878; 32498
GT48 (7): 21481; 9452; 22019; 22975; 26954; 21493; 21430
GT49 (10): 27535; 10957; 9086; 344; 1787; 25153; 14576; 15397; 26566; 19005
GT50 (1): 10737
GT57 (2): 32265; 13643
GT59 (1): 1767
GT60 (4): 14656; 16291; 14657; 18792
GT64 (1): 6409
GT66 (2): 19001; 28205
GT69 (1): 7712
GT71 (2): 30588; 18074
GT75 (2): 24977; 30696
GT76 (1): 27711
GT77 (10): 19; 22852; 28763; 28310; 5564; 11280; 18; 18452; 26393; 9175
GT95 (4): 19134; 7708; 13639; 1395
GT96 (1): 7241
GT105 (1): 1358
GT114 (1): 30552
GTnc (20): 19276; 3819; 15664; 22233; 23; 17874; 12443; 23332; 21; 5459; 25295; 368; 4811; 17277; 30691; 17878; 2857; 32377; 18031; 23333
CE11 (1): 12844
AA1 (1): 17913
AA2 (3): 17476; 26263; 31824
AA3 (1): 6960
AA5 (18): 4559; 20147; 4554; 19983; 16282; 9562; 12480; 13043; 23727; 25910; 16263; 19988; 27114; 4557; 13044; 14245; 9563; 31115
AA6 (4): 4084; 4086; 4093; 4088
AA15 (1): 25416
AA15+CBM14+CBM14+GH18 (1): 27571
AA15+GH9 (1): 25321
AAnc (1): 1347
CBM18 (2): 14900; 14904
CBM20 (14): 32334; 3877; 20388; 31475; 15109; 31974; 17645; 15721; 21404; 25289; 4878; 31470; 8400; 25287
CBM20+CBM20 (2): 31471; 31462
CBM20+CBM20+CBM20 (1): 5909
CBM20+CBM20+GH77 (1): 5170
CBM21 (1): 25206
CBM25 (1): 17842
CBM41+CBM48+GH13 (1): 5383
CBM45 (1): 28303
CBM45+CBM45 (1): 27653
CBM47 (1): 28586
CBM48 (4): 4150; 20112; 24989; 18844
CBM48+CBM48 (1): 26202
CBM48+GH13 (5): 3636; 25305; 26450; 22552; 20262
CBM50 (5): 27073; 13804; 28641; 11379; 4125
CBM50+CBM47+CBM47 (1): 30750
CBM50+CBM50 (2): 23505; 31414
CBM50+CBM50+CBM50 (1): 21078
CBM53 (2): 9971; 9964
CBM53+CBM53+CBM53+GT5 (1): 26156
CBM53+GT5 (1): 9645

This is Chlamydomonas reinhardtii CC-4532 v6.1 (ChlreiCC4532_1).